Pyrimidine metabolism in unclassified Prevotella (metagenomic species pangenome msp_0549)
Subsystem of Gut microbiome atlas model msp_0549, a genome-scale metabolic model of unclassified Prevotella (metagenomic species pangenome msp_0549). It holds 53 reactions.
The model file names no subsystems; reactions are grouped by the subsystem or pathway that their identifiers have in BiGG, VMH, KEGG or MetaCyc, so a group may be only a fragment of its pathway.

1. rxn00107, EC 2.7.4.6
   ATP + 2'-Deoxy-5-hydroxymethylcytidine-5'-diphosphate ⇌ ADP + 2'-Deoxy-5-hydroxymethylcytidine-5'-triphosphate  (cytosol)

2. ATP:nucleoside-diphosphate phosphatransferase (rxn00117), EC 2.7.4.6
   ATP + UDP ⇌ ADP + UTP  (cytosol)

3. UTP:cytidine 5'-phosphotransferase (rxn00368), EC 2.7.1.48
   UTP + Cytidine → UDP + CMP  (cytosol)

4. UTP:ammonia ligase(ADP-forming) (rxn00410), EC 6.3.4.2
   ATP + NH3 + UTP ⇌ ADP + Phosphate + CTP + 2 H+  (cytosol)

5. CTP pyrophosphohydrolase (rxn00367), EC 3.6.1.8
   H2O + CTP → PPi + CMP  (cytosol)

6. ATP:nucleoside-diphosphate phosphatransferase (rxn00409), EC 2.7.4.6
   ATP + CDP ⇌ ADP + CTP  (cytosol)

7. UTP:ammonia ligase(ADP-forming) (rxn00412), EC 6.3.4.2
   H2O + ATP + L-Glutamine + UTP → ADP + Phosphate + L-Glutamate + CTP + 2 H+  (cytosol)

8. Uridine triphosphate pyrophosphohydrolase (rxn00463), EC 3.6.1.8, 3.6.1.19
   H2O + UTP → PPi + UMP  (cytosol)

9. ATP:nucleoside-phosphate phosphotransferase (rxn00119), EC 2.7.4.4, 2.7.4.14, 2.7.4.22, 2.7.4.-
   ATP + UMP ⇌ ADP + UDP  (cytosol)

10. Uridine 5'-monophosphate phosphohydrolase (rxn00708), EC 3.1.3.5, 3.1.3.5
   H2O + UMP → Phosphate + H+ + Uridine  (cytosol)

11. ATP:uridine 5'-phosphotransferase (rxn00709), EC 2.7.1.48
   ATP + Uridine → ADP + UMP  (cytosol)

12. Orotidine-5'-phosphate carboxy-lyase (rxn00710), EC 4.1.1.23
   H+ + Orotidylic acid ⇌ CO2 + UMP  (cytosol)

13. UTP:uridine 5'-phosphotransferase (rxn00712), EC 2.7.1.48
   UTP + Uridine → UDP + UMP  (cytosol)

14. GTP:uridine 5'-phosphotransferase (rxn00713), EC 2.7.1.48
   GTP + Uridine → GDP + UMP  (cytosol)

15. ITP:uridine 5'-phosphotransferase (rxn00715), EC 2.7.1.48
   ITP + Uridine → IDP + UMP  (cytosol)

16. Uridine:orthophosphate ribosyltransferase (rxn01366), EC 2.4.2.2, 2.4.2.3
   Phosphate + H+ + Uridine ⇌ Uracil + Ribose 1-phosphate  (cytosol)

17. UMP:pyrophosphate phosphoribosyltransferase (rxn00711), EC 2.4.2.9
   Uracil + PRPP → PPi + UMP  (cytosol)

18. Uracil hydro-lyase (adding D-ribose 5-phosphate) (rxn00776), EC 4.2.1.70
   Uracil + ribose-5-phosphate → H2O + Pseudouridine 5'-phosphate  (cytosol)

19. deoxyuridine:orthophosphate 2-deoxy-D-ribosyltransferase (rxn01799), EC 2.4.2.1, 2.4.2.4, 2.4.2.23, 2.4.2.2
   Phosphate + H+ + Deoxyuridine ⇌ Uracil + deoxyribose-1-phosphate  (cytosol)

20. dGTP:uridine 5'-phosphotransferase (rxn01370), EC 2.7.1.48
   dGTP + Uridine → UMP + dGDP  (cytosol)

21. dUTP:uridine 5'-phosphotransferase (rxn01679), EC 2.7.1.48
   Uridine + dUTP → UMP + dUDP  (cytosol)

22. ATP:dTMP phosphotransferase (rxn01517), EC 2.7.4.4, 2.7.4.9
   ATP + dUMP ⇌ ADP + dUDP  (cytosol)

23. ATP:nucleoside-diphosphate phosphatransferase (rxn01678), EC 2.7.4.6
   ATP + dUDP ⇌ ADP + dUTP  (cytosol)

24. dUTP nucleotidohydrolase (rxn01519), EC 3.6.1.19, 3.6.1.23
   H2O + dUTP → PPi + dUMP  (cytosol)

25. 5'-nucleotidase (dUMP) (rxn01521), EC 3.1.3.5, 3.1.3.5
   H2O + dUMP → Phosphate + H+ + Deoxyuridine  (cytosol)

26. ATP:deoxyuridine 5'-phosphotransferase (rxn01518), EC 2.7.1.21
   ATP + Deoxyuridine → ADP + dUMP  (cytosol)

27. dUTP:cytidine 5'-phosphotransferase (rxn01706), EC 2.7.1.48
   dUTP + Cytidine → CMP + dUDP  (cytosol)

28. Ribonucleotide reductase: UTP (rxn05236), EC 1.17.4.2
   UTP + trdrd → H2O + dUTP + trdox  (cytosol)

29. UDPglucose pyrophosphohydrolase (rxn00212), EC 3.6.1.8, 3.6.1.9, 3.6.1.45
   H2O + UDP-glucose → Glucose-1-phosphate + UMP  (cytosol)

30. Cytidine-5'-monophosphate phosphoribo(deoxyribo)hydrolase (rxn00362), EC 3.2.2.10
   H2O + CMP ⇌ ribose-5-phosphate + Cytosine  (cytosol)

31. Cytidine-5'-monophosphate phosphohydrolase (rxn00363), EC 3.1.3.5, 3.1.3.5
   H2O + CMP → Phosphate + H+ + Cytidine  (cytosol)

32. ATP:cytidine 5'-phosphotransferase (rxn00365), EC 2.7.1.48
   ATP + Cytidine → ADP + CMP  (cytosol)

33. GTP:cytidine 5'-phosphotransferase (rxn00369), EC 2.7.1.48
   GTP + Cytidine → GDP + CMP  (cytosol)

34. ITP:cytidine 5'-phosphotransferase (rxn00707), EC 2.7.1.48
   ITP + Cytidine → CMP + IDP  (cytosol)

35. Cytidine aminohydrolase (rxn01368), EC 3.5.4.5
   H2O + H+ + Cytidine → NH3 + Uridine  (cytosol)

36. dGTP:cytidine 5'-phosphotransferase (rxn01510), EC 2.7.1.48
   dGTP + Cytidine → CMP + dGDP  (cytosol)

37. ATP:CMP phosphotransferase (rxn00364), EC 2.7.4.14
   ATP + CMP ⇌ ADP + CDP  (cytosol)

38. Carbon-dioxide:L-glutamine amido-ligase (ADP-forming, (rxn00414), EC 6.3.5.5
   H2O + 2 ATP + L-Glutamine + H2CO3 → 2 ADP + Phosphate + L-Glutamate + H+ + Carbamoylphosphate  (cytosol)

39. Carbamoyl-phosphate:L-aspartate carbamoyltransferase (rxn01018), EC 2.1.3.2
   L-Aspartate + Carbamoylphosphate → Phosphate + 2 H+ + N-Carbamoyl-L-aspartate  (cytosol)

40. (S)-Dihydroorotate amidohydrolase (rxn01465), EC 3.5.2.3
   H2O + S-Dihydroorotate ⇌ H+ + N-Carbamoyl-L-aspartate  (cytosol)

41. N-Carbamoyl-beta-alanine amidohydrolase (rxn00654), EC 3.5.1.6
   H2O + 2 H+ + 3-Ureidopropanoate → CO2 + NH3 + beta-Alanine  (cytosol)

42. (S)-Dihydroorotate:(acceptor) oxidoreductase (rxn01361), EC 1.3.1.14, 1.3.99.11, 1.3.3.2
   NADH + H+ + Orotate → NAD + S-Dihydroorotate  (cytosol)

43. Orotidine-5'-phosphate:pyrophosphate phosphoribosyltransferase (rxn01362), EC 2.4.2.10
   PRPP + Orotate → PPi + Orotidylic acid  (cytosol)

44. ATP:dTMP phosphotransferase (rxn01513), EC 2.7.4.12, 2.7.4.9
   ATP + dTMP ⇌ ADP + dTDP  (cytosol)

45. Deoxycytidine aminohydrolase (rxn01800), EC 3.5.4.14, 3.5.4.5
   H2O + H+ + Deoxycytidine → NH3 + Deoxyuridine  (cytosol)

46. ATP:pseudouridine 5'-phosphotransferase (rxn02375), EC 2.7.1.83
   ATP + Pseudouridine → ADP + Pseudouridine 5'-phosphate  (cytosol)

47. 2',3'-Cyclic UMP 3'-nucleotidohydrolase (rxn02522), EC 3.1.4.16
   H2O + 2',3'-Cyclic UMP → 3'-UMP  (cytosol)

48. Uridine 3'-monophosphate phosphohydrolase (rxn01367), EC 3.1.3.6
   H2O + 3'-UMP → Phosphate + H+ + Uridine  (cytosol)

49. 2',3'-Cyclic CMP 3'-nucleotidohydrolase (rxn02762), EC 3.1.4.16
   H2O + 2',3'-Cyclic CMP → 3'-CMP  (cytosol)

50. Cytidine 3'-phosphate phosphohydrolase (rxn01704), EC 3.1.3.6
   H2O + 3'-CMP → Phosphate + H+ + Cytidine  (cytosol)

51. 3-Ureidoisobutyrate amidohydrolase (rxn03188), EC 3.5.1.6
   H2O + 2 H+ + 3-Ureidoisobutyrate → CO2 + NH3 + 3-Aminoisobutanoate  (cytosol)

52. TRDR (rxn05289), EC 1.6.4.5, 1.8.1.9
   NADP + trdrd → NADPH + H+ + trdox  (cytosol)

53. 2'-Deoxyuridine 5'-diphosphate:oxidized-thioredoxin (rxn06075), EC 1.17.4.1
   UDP + trdrd → H2O + dUDP + trdox  (cytosol)